Pathway: Integrated stress response (ISR) signaling pathway - Botrimarina mediterranea
KEGG pathway bmei04156
Organism: Botrimarina mediterranea (Prokaryotes > Bacteria > Planctomycetota > Botrimarina)
Derived from the reference map by orthology, which does not show that the pathway is active here.
Class: Cellular Processes > Cell growth and death

## Genes
Spa11_12220: tRNA-Met [K14230]
Spa11_13860: tRNA-Met [K14230]
Spa11_18340: tRNA-Met [K14230]
dnaK_1 (Spa11_11820): Chaperone protein DnaK [K04043]
dnaK_2 (Spa11_12730): Chaperone protein DnaK [K04043]
groL (Spa11_08320): 60 kDa chaperonin [K04077; EC 5.6.1.7]
groL_1 (Spa11_08340): 60 kDa chaperonin [K04077; EC 5.6.1.7]
groL_2 (Spa11_08940): 60 kDa chaperonin [K04077; EC 5.6.1.7]
